Organism: Brevundimonas bullata. Proteins placed by automatic annotation (unreviewed entries).

Member: long-chain-acyl-CoA dehydrogenase (EC 1.3.8.8); medium-chain acyl-CoA dehydrogenase (EC 1.3.8.7). Genes: HNP32_003305 (A0A7W7N5S4)
  a long-chain 2,3-saturated fatty acyl-CoA + oxidized [electron-transfer flavoprotein] + H(+) = a long-chain (2E)-enoyl-CoA + reduced [electron-transfer flavoprotein] [RHEA:17721]
  a medium-chain 2,3-saturated fatty acyl-CoA + oxidized [electron-transfer flavoprotein] + H(+) = a medium-chain (2E)-enoyl-CoA + reduced [electron-transfer flavoprotein] [RHEA:14477]
Member: 3-hydroxyacyl-CoA dehydrogenase (EC 1.1.1.35). Genes: HNP32_000424 (A0A7W7IML0)
  a (3S)-3-hydroxyacyl-CoA + NAD(+) = a 3-oxoacyl-CoA + NADH + H(+) [RHEA:22432]

Pathway: fatty acid beta-oxidation (lipid metabolism) in Brevundimonas bullata.
